Histidine metabolism - Pungitius pungitius (ninespine stickleback)
KEGG pathway ppug00340
Organism: Pungitius pungitius (ninespine stickleback) (Eukaryotes > Animals > Fishes > other Teleostei)
Projected from a reference pathway through KEGG orthologs, so not all of it need apply to this organism.
Class: Metabolism > Amino acid metabolism

Histidine degradation, histidine => N-formiminoglutamate => glutamate (module M00045, complete in this genome)
Step 1: L-Histidine => Urocanate. L-Histidine <=> Urocanate + Ammonia (R01168, EC 4.3.1.3). Catalysed by histidine ammonia-lyase: hal (119196010).
Step 2: Urocanate => 4-Imidazolone-5-propanoate. 4-Imidazolone-5-propanoate <=> Urocanate + H2O (R02914, EC 4.2.1.49). Catalysed by urocanate hydratase: uroc1 (119230109).
Step 3: 4-Imidazolone-5-propanoate => N-Formimino-L-glutamate. 4-Imidazolone-5-propanoate + H2O <=> N-Formimino-L-glutamate (R02288, EC 3.5.2.7). Catalysed by imidazolonepropionase: amdhd1 (119210788).
Step 4: N-Formimino-L-glutamate => N-Formyl-L-glutamate. Reaction R02286. No gene is listed for this step.
Step 5: N-Formyl-L-glutamate => L-Glutamate. Reaction R00525. No gene is listed for this step.
  Alternative to steps 4-5: N-Formimino-L-glutamate <=> L-Glutamate. 5-Formiminotetrahydrofolate + L-Glutamate <=> Tetrahydrofolate + N-Formimino-L-glutamate (R02287, EC 2.1.2.5). Catalysed by glutamate formiminotransferase / formiminotetrahydrofolate cyclodeaminase: ftcd (119212671).

Further reactions
  Imidazole-4-acetaldehyde => Imidazole-4-acetate. Imidazole-4-acetaldehyde + NAD+ + H2O <=> Imidazole-4-acetate + NADH + H+ (R04065, EC 1.2.1.3). Catalysed by aldehyde dehydrogenase (NAD+): 119197682, aldh3a2b (119215523), 119218555, aldh16a1 (119220989), 119221571; aldehyde dehydrogenase family 9 member A1: aldh9a1b (119209085), aldh9a1a.1 (119216616); aldehyde dehydrogenase family 7 member A1: aldh7a1 (119216332).
  N-Formyl-L-aspartate => L-Aspartate. N-Formyl-L-aspartate + H2O <=> Formate + L-Aspartate (R00526, EC 3.5.1.15). Catalysed by aspartoacylase: aspa (119214948).
  Carnosine => L-Histidine. Carnosine + H2O <=> beta-Alanine + L-Histidine (R01166, EC 3.4.13.18). Catalysed by cytosolic nonspecific dipeptidase: cndp2 (119219246).
  L-Histidine => Histamine. L-Histidine <=> Histamine + CO2 (R01167, EC 4.1.1.22). Catalysed by histidine decarboxylase: hdc (119225668).
  Histamine => Imidazole-4-acetaldehyde. Histamine + Oxygen + H2O <=> Imidazole-4-acetaldehyde + Ammonia + Hydrogen peroxide (R02150, EC 1.4.3.22). Catalysed by diamine oxidase: aoc1 (119198447).
  Histamine => N-Methylhistamine. S-Adenosyl-L-methionine + Histamine <=> S-Adenosyl-L-homocysteine + N-Methylhistamine (R02155, EC 2.1.1.8). Catalysed by histamine N-methyltransferase: 119228666.
  N-Methylhistamine => Methylimidazole acetaldehyde. N-Methylhistamine + H2O + Oxygen <=> Methylimidazole acetaldehyde + Ammonia + Hydrogen peroxide (R04674, EC 1.4.3.22, 1.4.3.4). Catalysed by monoamine oxidase: si:ch211-127i16.2 (119226222), mao (119229068); diamine oxidase: aoc1.
  Methylimidazole acetaldehyde => Methylimidazoleacetic acid. Methylimidazole acetaldehyde + NAD+ + H2O <=> Methylimidazoleacetic acid + NADH + H+ (R04996, EC 1.2.1.5). Catalysed by aldehyde dehydrogenase (NAD(P)+): aldh3b1 (119220273), aldh3b4 (119225255).
  Carnosine => beta-Alanyl-N(pi)-methyl-L-histidine. S-Adenosyl-L-methionine + Carnosine <=> S-Adenosyl-L-homocysteine + beta-Alanyl-N(pi)-methyl-L-histidine (R02144, EC 2.1.1.22). Catalysed by carnosine N-methyltransferase: carnmt1 (119225205).

Modules complete in this genome
  Histidine degradation, histidine => N-formiminoglutamate => glutamate (M00045)
